Valine, leucine, and isoleucine metabolism in Proteus vulgaris FDAARGOS 556
Subsystem of AGORA2 Proteus vulgaris FDAARGOS 556, a genome-scale metabolic model of Proteus vulgaris FDAARGOS 556, version 2.01. It holds 25 reactions and 21 genes.
Reactions are grouped by the subsystem they have in other AGORA2 strains.

1. (R)-2,3-Dihydroxy-3-methylpentanoate:NADP+ oxidoreductase, EC 1.1.1.86
   (R)-2,3-Dihydroxy-3-methylpentanoate + NADP+ <=> (R)-3-Hydroxy-3-methyl-2-oxopentanoate + H+ + NADPH  (cytoplasm)
   Genes: Proteus_vulgaris_FDAARGOS_556__.RAST.CDS.3624

2. (S)-2-Aceto-2-hydroxybutanoate isomerase, EC 1.1.1.86, 5.4.99.3
   (S)-2-Aceto-2-hydroxybutanoate <=> (R)-3-Hydroxy-3-methyl-2-oxopentanoate  (cytoplasm)
   Genes: Proteus_vulgaris_FDAARGOS_556__.RAST.CDS.3624

3. acyl-CoA dehydrogenase (Isobutiryl-CoA), EC 1.3.8.1
   2 isobutyryl-CoA(4-) + O2 => 2 2-Methylprop-2-enoyl-CoA + 2 H2O  (cytoplasm)
   Genes: Proteus_vulgaris_FDAARGOS_556__.RAST.CDS.2924 or Proteus_vulgaris_FDAARGOS_556__.RAST.CDS.467

4. dihydroxy-acid dehydratase (2,3-dihydroxy-3-methylbutanoate), EC 4.2.1.9
   (R)-2,3-Dihydroxy-3-methylbutanoate => 3-methyl-2-oxobutanoate + H2O  (cytoplasm)
   Genes: Proteus_vulgaris_FDAARGOS_556__.RAST.CDS.3621

5. 3-methyl-2-oxobutanoate synthase, EC 2.3.3.13, 4.1.3.12
   3-Carboxy-3-hydroxy-4-methylpentanoate + CoA + H+ <=> 3-methyl-2-oxobutanoate + Acetyl-CoA + H2O  (cytoplasm)
   Genes: Proteus_vulgaris_FDAARGOS_556__.RAST.CDS.2520

6. Valine Transaminase, EC 2.6.1.42, 2.6.1.6
   2-Oxoglutarate + L-valine <=> 3-methyl-2-oxobutanoate + L-glutamate  (cytoplasm)
   Genes: Proteus_vulgaris_FDAARGOS_556__.RAST.CDS.3620

7. Valine-pyruvate aminotransferase, reversible, EC 2.6.1.66
   Pyruvate + L-valine <=> 3-methyl-2-oxobutanoate + L-alanine  (cytoplasm)
   Genes: Proteus_vulgaris_FDAARGOS_556__.RAST.CDS.3208

8. Isoleucine Transaminase, EC 2.6.1.42
   2-Oxoglutarate + L-isoleucine <=> 3-methyl-2-oxopentanoate + L-glutamate  (cytoplasm)
   Genes: Proteus_vulgaris_FDAARGOS_556__.RAST.CDS.3620

9. 2-oxoisovalerate dehydrogenase (acylating; 3-methyl-2-oxopentanoate), EC 1.2.1.25
   3-methyl-2-oxopentanoate + CoA + NAD+ => 2-methylbutanoyl-CoA(4-) + CO2 + NADH  (cytoplasm)

10. (S)-2-methylbutanoyl-CoA:oxygen 2,3-oxidoreductase, EC 1.3.8.1
   2 2-methylbutanoyl-CoA(4-) + O2 => 2 2-methylcrotonoyl-CoA(4-) + 2 H2O  (cytoplasm)
   Genes: Proteus_vulgaris_FDAARGOS_556__.RAST.CDS.2924 or Proteus_vulgaris_FDAARGOS_556__.RAST.CDS.467

11. Leucine Transaminase, EC 2.6.1.42, 2.6.1.6, 2.6.1.67
   2-Oxoglutarate + L-leucine <=> 4-methyl-2-oxopentanoate + L-glutamate  (cytoplasm)
   Genes: Proteus_vulgaris_FDAARGOS_556__.RAST.CDS.3620

12. 2-oxoisovalerate dehydrogenase (acylating; 4-methyl-2-oxopentaoate), EC 1.2.1.25
   4-methyl-2-oxopentanoate + CoA + NAD+ <=> CO2 + Isovaleryl-CoA + NADH  (cytoplasm)

13. Dihydroxy-acid dehydratase (2,3-dihydroxy-3-methylpentanoate), EC 4.2.1.9
   (R)-2,3-Dihydroxy-3-methylpentanoate => 3-methyl-2-oxopentanoate + H2O  (cytoplasm)
   Genes: Proteus_vulgaris_FDAARGOS_556__.RAST.CDS.3621

14. 3 hydroxyisobutyrate dehydrogenase, EC 1.1.1.31
   3-hydroxy-2-methylpropanoate + NAD+ => 2-methyl-3-oxopropanoate + H+ + NADH  (cytoplasm)
   Genes: Proteus_vulgaris_FDAARGOS_556__.RAST.CDS.2241 or Proteus_vulgaris_FDAARGOS_556__.RAST.CDS.3857

15. 3-isopropylmalate dehydrogenase (EC 1.1.1.85)
   3-Carboxy-2-hydroxy-4-methylpentanoate + NAD+ <=> 3-Carboxy-4-methyl-2-oxopentanoate + H+ + NADH  (cytoplasm)
   Genes: Proteus_vulgaris_FDAARGOS_556__.RAST.CDS.2521

16. 3-isopropylmalate dehydratase, EC 4.2.1.33
   3-Carboxy-2-hydroxy-4-methylpentanoate <=> 2-Isopropylmaleate + H2O  (cytoplasm)
   Genes: Proteus_vulgaris_FDAARGOS_556__.RAST.CDS.2523 or Proteus_vulgaris_FDAARGOS_556__.RAST.CDS.2522 or (Proteus_vulgaris_FDAARGOS_556__.RAST.CDS.2523 and Proteus_vulgaris_FDAARGOS_556__.RAST.CDS.2522)

17. 2-isopropylmalate hydratase, EC 4.2.1.33
   2-Isopropylmaleate + H2O <=> 3-Carboxy-3-hydroxy-4-methylpentanoate  (cytoplasm)
   Genes: Proteus_vulgaris_FDAARGOS_556__.RAST.CDS.2523 or Proteus_vulgaris_FDAARGOS_556__.RAST.CDS.2522 or (Proteus_vulgaris_FDAARGOS_556__.RAST.CDS.2522 and Proteus_vulgaris_FDAARGOS_556__.RAST.CDS.2523)

18. ketol-acid reductoisomerase (2,3-dihydroxy-3-methylbutanoate), EC 1.1.1.86
   (R)-2,3-Dihydroxy-3-methylbutanoate + NADP+ <=> (S)-2-Acetolactate + H+ + NADPH  (cytoplasm)
   Genes: Proteus_vulgaris_FDAARGOS_556__.RAST.CDS.3624

19. 2-Acetolactate pyruvate-lyase (carboxylating), EC 2.2.1.6
   (S)-2-Acetolactate + Thiamine diphosphate <=> Hydroxy ethyl Thiamin diphosphate + Pyruvate  (cytoplasm)
   Genes: ((Proteus_vulgaris_FDAARGOS_556__.RAST.CDS.3830 or Proteus_vulgaris_FDAARGOS_556__.RAST.CDS.3619) and (Proteus_vulgaris_FDAARGOS_556__.RAST.CDS.3618 or Proteus_vulgaris_FDAARGOS_556__.RAST.CDS.3829)) or Proteus_vulgaris_FDAARGOS_556__.RAST.CDS.1579

20. (S)-2-Aceto-2-hydroxybutanoate pyruvate-lyase (carboxylating), EC 2.2.1.6
   2-Oxobutanoate + Hydroxy ethyl Thiamin diphosphate <=> (S)-2-Aceto-2-hydroxybutanoate + Thiamine diphosphate  (cytoplasm)
   Genes: (Proteus_vulgaris_FDAARGOS_556__.RAST.CDS.3618 or Proteus_vulgaris_FDAARGOS_556__.RAST.CDS.3829) and (Proteus_vulgaris_FDAARGOS_556__.RAST.CDS.3619 or Proteus_vulgaris_FDAARGOS_556__.RAST.CDS.3830)

21. pyruvatethiamin diphosphate acetaldehydetransferase, EC 2.2.1.6
   H+ + Pyruvate + Thiamine diphosphate => CO2 + Hydroxy ethyl Thiamin diphosphate  (cytoplasm)
   Genes: Proteus_vulgaris_FDAARGOS_556__.RAST.CDS.925 or ((Proteus_vulgaris_FDAARGOS_556__.RAST.CDS.3619 or Proteus_vulgaris_FDAARGOS_556__.RAST.CDS.3830) and (Proteus_vulgaris_FDAARGOS_556__.RAST.CDS.3829 or Proteus_vulgaris_FDAARGOS_556__.RAST.CDS.3618)) or Proteus_vulgaris_FDAARGOS_556__.RAST.CDS.1579 or Proteus_vulgaris_FDAARGOS_556__.RAST.CDS.2482

22. Lipoamide synthase, EC 1.2.4.1
   S-Acetyldihydrolipoamide + Thiamine diphosphate => Hydroxy ethyl Thiamin diphosphate + lipoamide  (cytoplasm)
   Genes: Proteus_vulgaris_FDAARGOS_556__.RAST.CDS.2482

23. (S)-2-Acetolactate isomerase, EC 5.4.99.3, 1.1.1.86
   (S)-2-Acetolactate <=> 2-Oxo-3-hydroxyisovalerate  (cytoplasm)
   Genes: Proteus_vulgaris_FDAARGOS_556__.RAST.CDS.3624

24. ketol-acid reductoisomerase (2,3-dihydroxy-3-methylbutanoate), EC 1.1.1.86
   (R)-2,3-Dihydroxy-3-methylbutanoate + NADP+ <=> 2-Oxo-3-hydroxyisovalerate + H+ + NADPH  (cytoplasm)
   Genes: Proteus_vulgaris_FDAARGOS_556__.RAST.CDS.3624

25. 2-Methylacetyl-CoA thiolase, EC 2.3.1.16
   2-methylacetoacetyl-CoA(4-) + CoA => Acetyl-CoA + Propanoyl-CoA  (cytoplasm)
   Genes: Proteus_vulgaris_FDAARGOS_556__.RAST.CDS.2242 or Proteus_vulgaris_FDAARGOS_556__.RAST.CDS.3856